DTTP biosynthesis in Phytoactinopolyspora halophila

Class: Pyrimidine metabolism. Proteins placed by automatic annotation (unreviewed entries).

Member: thymidylate synthase (EC 2.1.1.45). Genes: thyA (DPM12_07215, A0A329QXG6)
  dUMP + (6R)-5,10-methylene-5,6,7,8-tetrahydrofolate = 7,8-dihydrofolate + dTMP [RHEA:12104]
